Chromatin organisation > DNA methylation > ROS1-mediated DNA demethylation > ROS1-recruitment complex > component IDM1
Chenopodium quinoa, MapMan bin assignment (PLAZA 5.0)

Identifier: 12.5.3.2.2
Parent bin: Chromatin organisation > DNA methylation > ROS1-mediated DNA demethylation > ROS1-recruitment complex

Genes assigned to this bin (2):
- AUR62036102
- LOC110737755 (uncharacterized LOC110737755)
